A KEGG organism pathway
Organism: Paucilactobacillus nenjiangensis (Prokaryotes > Bacteria > Bacilli > Paucilactobacillus)
Derived from the reference map by orthology, which does not show that the pathway is active here.

Reactions:
* Oxaloacetate + Propanoyl-CoA <=> 2-Methylcitrate. 2-Methylcitrate + CoA <=> Propanoyl-CoA + Oxaloacetate + H2O (R00931, EC 2.3.3.5). Catalysed by 2-methylcitrate synthase: F0161_03470.
* Propanoyl phosphate <=> Propanoyl-CoA. Propanoyl-CoA + Orthophosphate <=> Propanoyl phosphate + CoA (R00921, EC 2.3.1.8). Catalysed by phosphate acetyltransferase: pta (F0161_08890).
* Enzyme N6-(dihydrolipoyl)lysine => Enzyme N6-(lipoyl)lysine. Enzyme N6-(dihydrolipoyl)lysine + NAD+ <=> Enzyme N6-(lipoyl)lysine + NADH + H+ (R07618, EC 1.8.1.4). Catalysed by dihydrolipoyl dehydrogenase: lpdA (F0161_07515).
* Propanoate <=> Propanoyl phosphate. ATP + Propanoate <=> ADP + Propanoyl phosphate (R01353, EC 2.7.2.1). Catalysed by acetate kinase: F0161_08050.
* Acetyl-CoA => Malonyl-CoA. ATP + Acetyl-CoA + HCO3- <=> ADP + Orthophosphate + Malonyl-CoA (R00742, EC 6.4.1.2). Catalysed by acetyl-CoA carboxylase, biotin carboxylase subunit: F0161_04490, F0161_09420, F0161_11160; acetyl-CoA carboxylase carboxyl transferase subunit alpha: F0161_09410, F0161_11170; acetyl-CoA carboxylase carboxyl transferase subunit beta: F0161_09415, F0161_11165; acetyl-CoA carboxylase biotin carboxyl carrier protein: F0161_04485, F0161_09425, F0161_11150.
* 2-Hydroxybutanoic acid <=> 2-Oxobutanoate. 2-Hydroxybutanoic acid + NAD+ <=> 2-Oxobutanoate + NADH + H+ (R01000, EC 1.1.1.27). Catalysed by L-lactate dehydrogenase: F0161_08985, F0161_09700.
* Hydroxyacetone => Propane-1,2-diol. Propane-1,2-diol + NAD+ <=> Hydroxyacetone + NADH + H+ (R10717, EC 1.1.1.6). Catalysed by glycerol dehydrogenase: F0161_00750.
* (S)-Lactaldehyde <=> Methylglyoxal. (S)-Lactaldehyde + NAD+ <=> Methylglyoxal + NADH + H+ (R10715, EC 1.1.1.6). Catalysed by glycerol dehydrogenase: F0161_00750.
* Propanal => Propane-1-ol. Propane-1-ol + NAD+ <=> Propanal + NADH + H+ (R02377, EC 1.1.1.202). Catalysed by 1,3-propanediol dehydrogenase: F0161_01695.

The pathway described above: Propanoate metabolism - Paucilactobacillus nenjiangensis
KEGG pathway lnn00640
Class: Metabolism > Carbohydrate metabolism
